L-homocysteine biosynthesis in Pararhodospirillum oryzae

Class: Amino-acid biosynthesis. Proteins placed by automatic annotation (unreviewed entries).

Sub-pathway: L-homocysteine from S-adenosyl-L-homocysteine
Step 1 of 1: adenosylhomocysteinase (EC 3.13.2.1). Genes: ahcY (ROR02_25550, A0A512HAD9)
  S-adenosyl-L-homocysteine + H2O = L-homocysteine + adenosine [RHEA:21708]
